Formaldehyde degradation in Sediminispirochaeta smaragdinae DSM 11293

Class: One-carbon metabolism. Proteins placed by automatic annotation (unreviewed entries).

Sub-pathway: formate from formaldehyde (H(4)MPT route)
Step 3 of 5: methenyltetrahydromethanopterin cyclohydrolase (EC 3.5.4.27). Genes: Spirs_2846 (E1R264)
  5,10-methenyl-5,6,7,8-tetrahydromethanopterin + H2O = N(5)-formyl-5,6,7,8-tetrahydromethanopterin + H(+) [RHEA:19053]
